MapMan bin: RNA processing > pre-mRNA splicing > spliceosome-associated non-snRNP MOS4-associated complex (MAC) > recruitment to spliceosome
Species: Asparagus officinalis
Database: MapMan bin assignment (PLAZA 5.0)
Identifier: 16.2.5.3
Parent bin: RNA processing > pre-mRNA splicing > spliceosome-associated non-snRNP MOS4-associated complex (MAC)
Child terms with annotated genes: RNA processing > pre-mRNA splicing > spliceosome-associated non-snRNP MOS4-associated complex (MAC) > recruitment to spliceosome > arginine methyltransferase (PRMT5/CAU1) (2)

RNA processing > pre-mRNA splicing > spliceosome-associated non-snRNP MOS4-associated complex (MAC) > recruitment to spliceosome > arginine methyltransferase (PRMT5/CAU1) (2):
- evm.TU.AsparagusV1_01.3564.V1.1
- evm.TU.AsparagusV1_04.2884.V1.1
